Organism: Rhodocytophaga rosea. Proteins placed by automatic annotation (unreviewed entries).

Sub-pathway: glycine from L-serine
Step 1 of 1: glycine hydroxymethyltransferase (EC 2.1.2.1). Genes: glyA (GXP67_17150, A0A6C0GK96)
  (6R)-5,10-methylene-5,6,7,8-tetrahydrofolate + glycine + H2O = (6S)-5,6,7,8-tetrahydrofolate + L-serine [RHEA:15481]

Pathway: glycine biosynthesis (amino-acid biosynthesis) in Rhodocytophaga rosea.
